Tetrahydrofolate biosynthesis in Aeromicrobium yanjiei

Class: Cofactor biosynthesis. Proteins placed by automatic annotation (unreviewed entries).

Sub-pathway: 2-amino-4-hydroxy-6-hydroxymethyl-7,8-dihydropteridine diphosphate from 7,8-dihydroneopterin triphosphate
Step 3 of 4: dihydroneopterin aldolase (EC 4.1.2.25). Genes: folB (GEV26_16040, A0A5Q2MM27)
  7,8-dihydroneopterin = 6-hydroxymethyl-7,8-dihydropterin + glycolaldehyde [RHEA:10540]
Step 4 of 4: 2-amino-4-hydroxy-6-hydroxymethyldihydropteridine diphosphokinase (EC 2.7.6.3). Genes: folK (GEV26_16035, A0A5Q2MNK4)
  6-hydroxymethyl-7,8-dihydropterin + ATP = (7,8-dihydropterin-6-yl)methyl diphosphate + AMP + H(+) [RHEA:11412]

Sub-pathway: 5,6,7,8-tetrahydrofolate from 7,8-dihydrofolate
Step 1 of 1: dihydrofolate reductase (EC 1.5.1.3). Genes: GEV26_11375 (A0A5Q2MPA0)
  (6S)-5,6,7,8-tetrahydrofolate + NADP(+) = 7,8-dihydrofolate + NADPH + H(+) [RHEA:15009]
